Protein translocation > peroxisome
Cardamine hirsuta, MapMan bin assignment (PLAZA 5.0)

Identifier: 23.4
Parent bin: Protein translocation
Child terms with annotated genes: Protein translocation > peroxisome > importomer translocation system (15); Protein translocation > peroxisome > PEX19 insertion system (5)

Protein translocation > peroxisome > importomer translocation system (15):
CARHR002330, CARHR028510, CARHR074760, CARHR078590, CARHR078600, CARHR082240, CARHR085100, CARHR085110, CARHR097820, CARHR118440, CARHR187650, CARHR204520, CARHR204530, CARHR269690, CARHR276590

Protein translocation > peroxisome > PEX19 insertion system (5):
- CARHR038280
- CARHR077510
- CARHR093480
- CARHR140910
- CARHR195630
